Gluconeogenesis in Ptilonorhynchus violaceus

Class: Carbohydrate biosynthesis. Proteins placed by automatic annotation (unreviewed entries).

Member: phosphoenolpyruvate carboxykinase (GTP) (EC 4.1.1.32). Genes: Pck1 (PTIVIO_R03404, A0A7K6BSV8)
  oxaloacetate + GTP = phosphoenolpyruvate + GDP + CO2 [RHEA:10388]
  L-seryl-[protein] + GTP = O-phospho-L-seryl-[protein] + GDP + H(+) [RHEA:64020]
Member: fructose-bisphosphatase (EC 3.1.3.11). Genes: Fbp2 (PTIVIO_R14699, A0A7K6BQ77), Fbp1 (PTIVIO_R14698, A0A7K6BT49)
  beta-D-fructose 1,6-bisphosphate + H2O = beta-D-fructose 6-phosphate + phosphate [RHEA:11064]
Member: glucose-6-phosphatase (EC 3.1.3.9). Genes: G6pc2 (PTIVIO_R09039, A0A7K6BX75), G6pc (PTIVIO_R03206, A0A7K6BXM0)
  D-glucose 6-phosphate + H2O = D-glucose + phosphate [RHEA:16689]
Member: triose-phosphate isomerase (EC 5.3.1.1); methylglyoxal synthase (EC 4.2.3.3). Genes: Tpi1 (PTIVIO_R00234, A0A7K6BX92)
  D-glyceraldehyde 3-phosphate = dihydroxyacetone phosphate [RHEA:18585]
  dihydroxyacetone phosphate = methylglyoxal + phosphate [RHEA:17937]
